Organism: Zea mays
Source: CornCyc table of 20230103 (computationally predicted pathway/genome database)

Reaction steps:
1. queuine + a guanine34 in tRNA => a queuosine34 in tRNA + guanine (EC 2.4.2.64)
   enzyme: Zm00001eb026400_P001, encoded by Zm00001eb026400
   enzyme: Zm00001eb313370_P001, encoded by Zm00001eb313370

Genes (2): Zm00001eb026400, Zm00001eb313370

This is the pathway queuosine biosynthesis II (queuine salvage)

Identifier: PWY-8105
Pathway class: Queuosine Biosynthesis and Salvage
Evidence in the reference record: computational
